TCA cycle in Symbiobacterium thermophilum IAM 14863

Genome GCF_000009905.1 (Clostridia); 11 of 16 orthologous groups present.

- GltA, Citrate synthase (COG0372; EC 2.3.3.16): STH_RS12645 (WP_011196665.1, 439 aa)
- AcnA, Aconitase A (COG1048; EC 4.2.1.3): STH_RS15725 (WP_011197277.1, 890 aa)
- Icd, Isocitrate dehydrogenase (COG0538; EC 1.1.1.42): STH_RS12655 (WP_011196667.1, 421 aa)
- LeuB, Isocitrate dehydrogenase (COG0473; EC 1.1.1.42): STH_RS09775 (WP_011196073.1, 357 aa), STH_RS11685 (WP_011196467.1, 359 aa), STH_RS15085 (WP_011197150.1, 368 aa)
- SucD, Succinyl-CoA synthetase, alpha subunit (COG0074; EC 6.2.1.5): STH_RS12595 (WP_011196655.1, 290 aa)
- SucC, Succinyl-CoA synthetase, beta subunit (COG0045; EC 6.2.1.5): STH_RS12600 (WP_011196656.1, 373 aa)
- SdhA, Succinate dehydrogenase, flavoprotein subunit (COG1053; EC 1.3.5.1): STH_RS13125 (WP_011196761.1, 573 aa), STH_RS15785 (WP_011197288.1, 593 aa)
- SdhB/FrdB, Succinate dehydrogenase, Fe-S protein subunit (COG0479; EC 1.3.5.1): STH_RS13130 (WP_043714134.1, 239 aa), STH_RS15780 (WP_011197287.1, 251 aa)
- TtdA, Fumarate hydratase class I, N-terminal domain (COG1951; EC 4.2.1.2): STH_RS12615 (WP_011196659.1, 280 aa), STH_RS13135 (WP_011196763.1, 280 aa)
- FumA, Fumarate hydratase class I, C-terminal domain (COG1838; EC 4.2.1.2): STH_RS12610 (WP_011196658.1, 197 aa), STH_RS13140 (WP_011196764.1, 191 aa)
- Mdh, Malate dehydrogenase (COG0039; EC 1.1.1.37): STH_RS12650 (WP_011196666.1, 315 aa)
Not found in this genome: AcnB (COG1049), IcdM (COG2838), SucA (COG0567), FumC (COG0114), AllD (COG2055)
